EMBL GEMs Weissella minor DSM 20014: Sterol Biosynthesis
Organism: Weissella minor DSM 20014
6 reactions and 3 genes.
The model file names no subsystems; reactions are grouped by the subsystem or pathway that their identifiers have in BiGG, VMH, KEGG or MetaCyc, so a group may be only a fragment of its pathway.

- ATP + R Mevalonate => ADP + H+ + R 5 Phosphomevalonate in the cytosol. Mevalonate kinase  atp (EC 2.7.1.36), encoded by WP_057787987.1.
- ATP + R 5 Phosphomevalonate => ADP + R 5 Diphosphomevalonate in the cytosol. Phosphomevalonate kinase (EC 2.7.4.2), encoded by WP_057787991.1.
- ATP + R 5 Diphosphomevalonate => ADP + CO2 + Isopentenyl diphosphate + Phosphate in the cytosol. Diphosphomevalonate decarboxylase (EC 4.1.1.33), encoded by WP_057787989.1.
- CTP + R Mevalonate => CDP + H+ + R 5 Phosphomevalonate in the cytosol. Mevalonate kinase  ctp (EC 2.7.1.36), encoded by WP_057787987.1.
- GTP + R Mevalonate => GDP + H+ + R 5 Phosphomevalonate in the cytosol. Mevalonate kinase  gtp (EC 2.7.1.36), encoded by WP_057787987.1.
- UTP + R Mevalonate => H+ + UDP + R 5 Phosphomevalonate in the cytosol. Mevalonate kinase  utp (EC 2.7.1.36), encoded by WP_057787987.1.